MapMan bin: Lipid metabolism > glycerolipid metabolism > phosphatidylethanolamine metabolism > mitochondrial phosphatidylserine decarboxylation pathway > membrane juxtaposition-dependent route > MICOS complex > component *(DGS1)
Species: Solanum tuberosum
Database: MapMan bin assignment (Mercator4 v7, UniTato)
Identifier: 5.2.3.3.2.1.3
Parent bin: Lipid metabolism > glycerolipid metabolism > phosphatidylethanolamine metabolism > mitochondrial phosphatidylserine decarboxylation pathway > membrane juxtaposition-dependent route > MICOS complex

Genes assigned to this bin (1):
- Soltu.DM.01G005920
